Pathway: Pentose and glucuronate interconversions - Pseudogulbenkiania sp. NH8B
KEGG pathway pse00040
Organism: Pseudogulbenkiania sp. NH8B (Prokaryotes > Bacteria > Betaproteobacteria > Pseudogulbenkiania)
Genes are placed on KEGG's reference pathway by orthology. The organism may not use every step.
Class: Metabolism > Carbohydrate metabolism

Reactions:
UDP-glucose <=> UDP-glucuronate. UDP-glucose + H2O + 2 NAD+ <=> UDP-glucuronate + 2 NADH + 2 H+ (R00286, EC 1.1.1.22). Catalysed by UDPglucose 6-dehydrogenase: NH8B_3221.
D-Glucose 1-phosphate => UDP-glucose. UTP + D-Glucose 1-phosphate <=> Diphosphate + UDP-glucose (R00289, EC 2.7.7.9). Catalysed by UTP--glucose-1-phosphate uridylyltransferase: NH8B_0477.
2,5-Dioxopentanoate => 2-Oxoglutarate. 2,5-Dioxopentanoate + NADP+ + H2O <=> 2-Oxoglutarate + NADPH + H+ (R00264, EC 1.2.1.26). Catalysed by 2,5-dioxopentanoate dehydrogenase: NH8B_1450.
D-Ribulose 5-phosphate <=> D-Xylulose 5-phosphate (R01529, EC 5.1.3.1). Catalysed by ribulose-phosphate 3-epimerase: NH8B_2579.

Compounds on the reference map, across all species:
Pyruvate; 2-Oxoglutarate; UDP-glucose; D-Glucose 1-phosphate; Glycerone phosphate; Glycerol; UDP-glucuronate; D-Xylose; D-Glucuronate; D-Ribulose 5-phosphate; 2-Dehydro-3-deoxy-D-gluconate; D-Arabinose; D-Xylulose 5-phosphate; L-Arabinose; Glycolaldehyde; D-Ribulose; D-Xylulose; L-Xylulose; D-Galacturonate; Xylitol; 2,5-Dioxopentanoate; Pectate; Ribitol; D-Lyxose; D-Xylonate; L-Ribulose; D-Mannonate; L-Arabitol; D-Tagaturonate; 3-Dehydro-L-gulonate; Pectin; CDP-ribitol; L-Gulonate; D-Altronate; D-Fructuronate; D-Ribitol 5-phosphate; L-Ribulose 5-phosphate; L-Lyxose; D-Arabitol; D-Xylonolactone; Digalacturonate; L-Glyceraldehyde; D-Xylono-1,4-lactone; beta-D-Glucuronoside; L-Xylulose 5-phosphate; 2-Dehydro-3-deoxy-D-xylonate; 5-Dehydro-4-deoxy-D-glucuronate; (4S)-4,6-Dihydroxy-2,5-dioxohexanoate; (4R,5S)-4,5,6-Trihydroxy-2,3-dioxohexanoate; D-Glucuronate 1-phosphate; L-Xylonate; L-Lyxonate; 4-(4-Deoxy-alpha-D-gluc-4-enuronosyl)-D-galacturonate; L-Xylulose 1-phosphate; 3-Dehydro-L-gulonate 6-phosphate; L-Galactonate; 2-Dehydro-3-deoxy-L-galactonate; D-Ribulose 1-phosphate; 4-Deoxy-L-threo-hex-4-enopyranuronate

Related pathways:
Glycolysis / Gluconeogenesis; Citrate cycle (TCA cycle); Pentose phosphate pathway; Galactose metabolism; Ascorbate and aldarate metabolism; Amino sugar and nucleotide sugar metabolism; Glycerolipid metabolism; Inositol phosphate metabolism; Riboflavin metabolism
